Organism: Bacteroides stercoris. Proteins placed by automatic annotation (unreviewed entries).

Sub-pathway: lipid IV(A) from (3R)-3-hydroxytetradecanoyl-[acyl-carrier-protein] and UDP-N-acetyl-alpha-D-glucosamine
Step 2 of 6: UDP-3-O-acyl-N-acetylglucosamine deacetylase (EC 3.5.1.108); 3-hydroxyacyl-[acyl-carrier-protein] dehydratase (EC 4.2.1.59). Genes: lpxC (AA415_01955, A0A120A2B6)
  a UDP-3-O-[(3R)-3-hydroxyacyl]-N-acetyl-alpha-D-glucosamine + H2O = a UDP-3-O-[(3R)-3-hydroxyacyl]-alpha-D-glucosamine + acetate [RHEA:67816]
  a (3R)-hydroxyacyl-[ACP] = a (2E)-enoyl-[ACP] + H2O [RHEA:13097]
Step 6 of 6: tetraacyldisaccharide 4'-kinase (EC 2.7.1.130). Genes: lpxK (AA415_02722, A0A120A102)
  a lipid A disaccharide + ATP = a lipid IVA + ADP + H(+) [RHEA:67840]

Pathway: lipid IV(A) biosynthesis (glycolipid biosynthesis) in Bacteroides stercoris.
